LPS O-antigen biosynthesis in Wenzhouxiangella sediminis

Class: Bacterial outer membrane biogenesis. Proteins placed by automatic annotation (unreviewed entries).

Member: dTDP-4-dehydrorhamnose reductase (EC 1.1.1.133). Genes: rfbD (DZC52_09700, A0A3E1K7Q1)
  dTDP-beta-L-rhamnose + NADP(+) = dTDP-4-dehydro-beta-L-rhamnose + NADPH + H(+) [RHEA:21796]
